# Galactose metabolism - Salicibibacter cibarius
KEGG pathway scia00052
Organism: Salicibibacter cibarius (Prokaryotes > Bacteria > Bacilli > Salicibibacter)
Derived from the reference map by orthology, which does not show that the pathway is active here.
Class: Metabolism > Carbohydrate metabolism

## Reactions
* UDP-alpha-D-galactose <=> UDP-glucose. UDP-glucose <=> UDP-alpha-D-galactose (R00291, EC 5.1.3.2). Catalysed by UDP-glucose 4-epimerase: HUG15_00250.
* D-Tagatose 6-phosphate <=> D-Tagatose 1,6-bisphosphate. D-Tagatose 6-phosphate + ATP <=> D-Tagatose 1,6-bisphosphate + ADP (R03236, EC 2.7.1.11). Catalysed by 6-phosphofructokinase 1: pfkA (HUG15_18055).
* D-Tagatose 6-phosphate <=> D-Tagatose 1,6-bisphosphate. CTP + D-Tagatose 6-phosphate <=> CDP + D-Tagatose 1,6-bisphosphate (R03237, EC 2.7.1.11). Catalysed by 6-phosphofructokinase 1: pfkA.
* D-Tagatose 6-phosphate <=> D-Tagatose 1,6-bisphosphate. UTP + D-Tagatose 6-phosphate <=> UDP + D-Tagatose 1,6-bisphosphate (R03238, EC 2.7.1.11). Catalysed by 6-phosphofructokinase 1: pfkA.
* D-Tagatose 6-phosphate <=> D-Tagatose 1,6-bisphosphate. ITP + D-Tagatose 6-phosphate <=> IDP + D-Tagatose 1,6-bisphosphate (R03239, EC 2.7.1.11). Catalysed by 6-phosphofructokinase 1: pfkA.
* alpha-D-Glucose <=> alpha-D-Glucose 6-phosphate. ATP + alpha-D-Glucose <=> ADP + alpha-D-Glucose 6-phosphate (R01786, EC 2.7.1.2). Catalysed by glucokinase: HUG15_18345.
* D-Glucose 1-phosphate <=> UDP-glucose. UTP + D-Glucose 1-phosphate <=> Diphosphate + UDP-glucose (R00289, EC 2.7.7.9). Catalysed by UTP--glucose-1-phosphate uridylyltransferase: galU (HUG15_21610).
* D-Glucose 1-phosphate <=> alpha-D-Glucose 6-phosphate (R00959, EC 5.4.2.2). Catalysed by phosphoglucomutase: HUG15_08520.
